Exchange and demand reactions in Demequina sediminicola NBRC 105855
Subsystem of EMBL GEMs Demequina sediminicola NBRC 105855, a genome-scale metabolic model of Demequina sediminicola NBRC 105855. It holds 105 reactions.

Boundary reactions, extracellular space, both ways: (S)-Propane-1,2-diol; D-Glucose; H2O; H+; 2-Phosphoglycolate; 3 Hydroxyphenylacetic acid; L-alanine-D-glutamate-meso-2,6-diaminoheptanedioate; L-Alanine; Chloride; L Arabinitol; 4-Aminobutanoate; Acetaldehyde; N-Acetyl-D-glucosamine; Choline; Phosphate; Ammonium; L-Malate; D-Alanyl-D-alanine; L-Asparagine; D-Alanine; L-Glutamine; L-Threonine; L-Arginine; Cys-Gly; N-Acetyl-D-glucosamine(anhydrous)N-Acetylmuramic acid; D Arabinose; Fe3+; Ornithine; L-Aspartate; Arsenite; Arsenate; Potassium; L-Proline; Benzoate; Calcium; Magnesium; Mn2+; Co2+; Zinc; Succinate; Formate; CO2; Cytosine; Cu2+; O2; L-Glutamate; Cytidine; Decanoate (n-C10:0); Dodecanoate (n-C12:0); Octadecenoate (n-C18:1); Tetradecanoate (n-C14:0); Ethanolamine; Fe2+; Enterochelin; Fe-enterobactin; Folate; D-Fructose; Fumarate; D-Galactose; Galactitol; Reduced glutathione; Beta-1,3/1,4-glucan (Barley, n=6, Glc beta1->3,4 Glc); Beta-1,3/1,4-glucan (Barley, n=4, Glc beta1->3,4 Glc); D-Glyceraldehyde; Glycine betaine; Glycolate; Oxidized glutathione; Hydrogen peroxide; Guanine; Hydrogen sulfide; Protoheme; 4-Hydroxyphenylacetate; Hypoxanthine; Hexanoate (n-C6:0); Myo-Inositol; Lactose; Laminaribiose; Maltoheptaose; Mannotetraose; Two linked disacharide pentapeptide murein units (uncrosslinked, middle of chain); Two disacharide linked murein units, pentapeptide crosslinked tetrapeptide (A2pm->D-ala) (middle of chain); Two disacharide linked murein units, pentapeptide corsslinked tripeptide (A2pm->A2pm) (middle of chain); Three linked disacharide pentapeptide murein units (uncrosslinked, middle of chain); Three disacharide linked murein units (pentapeptide crosslinked tetrapeptide (A2pm->D-ala) tetrapeptide corsslinked tetrapeptide (A2pm->D-ala)) (middle of chain); Molybdate; Undecaprenyl-diphospho-N-acetylmuramoyl-(N-acetylglucosamine)-L-ala-D-glu-meso-2,6-diaminopimeloyl-D-ala-D-ala; Undecaprenyl diphosphate; Nitrite; Octanoate (n-C8:0); Putrescine; Sulfate; D-Ribose; L-Rhamnose; D-Sorbitol; Thiamin; Thymine; Trehalose; Thiosulfate; Tetradecenoate (n-C14:1); Xylotriose; D-Xylose; Xylobiose.

Boundary reactions, cytosol, leaves the system: Bis-molybdopterin guanine dinucleotide; Heme O; Siroheme.